MapMan bin: RNA biosynthesis > transcriptional regulation > B3  transcription factor superfamily
Species: Manihot esculenta
Database: MapMan bin assignment (MapMan store resource 540)
Identifier: 15.5.5
Parent bin: RNA biosynthesis > transcriptional regulation
Child terms with annotated genes: RNA biosynthesis > transcriptional regulation > B3  transcription factor superfamily > transcription factor (ARF) (29); RNA biosynthesis > transcriptional regulation > B3  transcription factor superfamily > transcription factor (REM) (29); RNA biosynthesis > transcriptional regulation > B3  transcription factor superfamily > transcription factor (RAV/NGATHA) (10); RNA biosynthesis > transcriptional regulation > B3  transcription factor superfamily > transcription factor (LAV-VAL) (3); RNA biosynthesis > transcriptional regulation > B3  transcription factor superfamily > transcription factor (LAV-ABI3) (4)

RNA biosynthesis > transcriptional regulation > B3  transcription factor superfamily > transcription factor (ARF) (29):
LOC110600235, LOC110600236, LOC110602104, LOC110603073, LOC110604375, LOC110605370, LOC110605824, LOC110607047, LOC110608599, LOC110609081, LOC110609393, LOC110610796, LOC110612806, LOC110613671, LOC110614360, LOC110614385, LOC110615813, LOC110618224, LOC110618394, LOC110619798, LOC110621083, LOC110621281, LOC110623950, LOC110624729, LOC110625310,
LOC110626591, LOC110626862, LOC122723423, manes.08g128900

RNA biosynthesis > transcriptional regulation > B3  transcription factor superfamily > transcription factor (REM) (29):
- LOC110601175 (B3 domain-containing transcription factor VRN1)
- LOC110601176 (B3 domain-containing transcription factor VRN1)
- LOC110602405 (B3 domain-containing transcription factor VRN1)
- LOC110604800 (B3 domain-containing transcription factor VRN1)
- LOC110605545 (B3 domain-containing transcription factor VRN1)
- LOC110606206 (B3 domain-containing protein At2g33720)
- LOC110606208 (putative B3 domain-containing protein At1g78640)
- LOC110606209 (B3 domain-containing protein At2g33720)
- LOC110606211 (B3 domain-containing protein At2g33720)
- LOC110606285 (B3 domain-containing protein At2g33720)
- LOC110611484 (B3 domain-containing protein REM14)
- LOC110615516 (B3 domain-containing protein Os01g0723500)
- LOC110619672 (B3 domain-containing protein Os01g0234100)
- LOC110619796 (B3 domain-containing transcription factor VRN1)
- LOC110624555 (B3 domain-containing protein At3g19184)
- LOC110628016 (B3 domain-containing protein Os01g0234100)
- LOC110630025 (B3 domain-containing protein Os01g0234100)
- LOC122723330 (putative B3 domain-containing protein At4g03170)
- manes.03g176200
- manes.07g113000
- manes.16g084700
- manes.18g025400
- manes.18g109800
- manes.18g109900
- manes.18g110200
- manes.18g110300
- manes.18g110500
- manes.18g142400
- manes.s105900

RNA biosynthesis > transcriptional regulation > B3  transcription factor superfamily > transcription factor (RAV/NGATHA) (10):
LOC110600122, LOC110600867, LOC110613944, LOC110614264, LOC110618313, LOC110620509, LOC110623539, manes.01g001000, manes.06g036900, manes.08g129000

RNA biosynthesis > transcriptional regulation > B3  transcription factor superfamily > transcription factor (LAV-VAL) (3):
LOC110603579, LOC110606534, LOC110623022

RNA biosynthesis > transcriptional regulation > B3  transcription factor superfamily > transcription factor (LAV-ABI3) (4):
- LOC110629754 (B3 domain-containing transcription factor ABI3)
- LOC110627126 (B3 domain-containing transcription factor FUS3)
- LOC110604497 (B3 domain-containing transcription factor LEC2)
- LOC110628060 (B3 domain-containing transcription factor ABI3)
